Organism: Bos taurus
Source: TargetScanHuman 8.0
Method: default predictions from seed matches in 3' UTRs; a lower score predicts stronger repression; sites lie in this species' sequence aligned to the human 3' UTR, and genes are matched by the human symbol

Cumulative weighted context++ score -0.4 or lower (33):
- AC138655.1
- ADSS2 (adenylosuccinate synthase 2)
- BRMS1L (BRMS1 like transcriptional repressor)
- C16orf47
- CDV3 (CDV3 homolog)
- CLEC3A (C-type lectin domain family 3 member A)
- CNIH1 (cornichon family AMPA receptor auxiliary protein 1)
- CNOT4 (CCR4-NOT transcription complex subunit 4)
- DGAT2L6 (diacylglycerol O-acyltransferase 2 like 6)
- DHX36 (DEAH-box helicase 36)
- ELMOD2 (ELMO domain containing 2)
- FXYD4 (FXYD domain containing ion transport regulator 4)
- HHLA2 (HHLA2 member of B7 family)
- HS6ST3 (heparan sulfate 6-O-sulfotransferase 3)
- KIAA0101
- KLHDC10 (kelch domain containing 10)
- METTL7A
- MLANA (melan-A)
- NCKAP1 (NCK associated protein 1)
- NXPH1 (neurexophilin 1)
- PANK1 (pantothenate kinase 1)
- PPIL6 (peptidylprolyl isomerase like 6)
- PRDX3 (peroxiredoxin 3)
- RASSF8 (Ras association domain family member 8)
- RBMS1 (RNA binding motif single stranded interacting protein 1)
- RMND5A (required for meiotic nuclear division 5 homolog A)
- RPL36A-HNRNPH2
- SEC63 (SEC63 homolog, protein translocation regulator)
- SLC35A3 (solute carrier family 35 member A3)
- TAF9B (TATA-box binding protein associated factor 9b)
- TUBA1A (tubulin, alpha 1a)
- VEGFA (vascular endothelial growth factor A)
- VPS52 (VPS52 subunit of GARP complex)

Score from -0.4 to -0.2 (68):
ACO1 AGFG1 AKT3 ANXA5 APP ARID2 ARPC4-TTLL3 C10orf2 CDK19 CNTD1 CRY2 EBPL EIF4B EPAS1 FGF7 FOS FYTTD1 GDNF GMNC GSTCD H2BC21 HELLS HIF3A HNRNPA1 HTR2C
IMPG1 ITGB3BP KCNG4 KCNH6 KCNJ15 KPNB1 LDHA LMBRD2 MCTP2 METTL16 MGA MPRIP MSL2 NAB1 NIF3L1 OTX2 PAN3 PIGG PPP1R10 PTGR3 QTMAN RP11-770J1.4 SEC62 SHMT2 SLC22A5
SLC4A4 SNX24 SORCS1 ST8SIA4 STK38L STRBP STRN3 SUSD1 TAOK3 TBC1D22B TENT4B TGFBR1 TMED9 TMEM26 TRIM27 TRIM44 TTN YPEL2

Score weaker than -0.2, or not scored (115):
AHSA2, FRYL, PTS, IRF1, CORO1C, SIKE1, SP7, AGO1, ATP2B3, WDR7, ANGEL1, CHD2, RAPGEF6, KCNB1, SPPL3, FIBCD1, ERBB4, SAMD4B, TNPO1, AP5M1, TMEM260, ZNF507, RAB5B, TFDP2, HNRNPDL,
UBXN7, SNX11, AFG1L, DNAH10OS, SOCS2, FXYD5, DNAJB1, SETD9, FAM204A, DNAL1, ANKHD1-EIF4EBP3, RBFOX2, CCND2, NACC2, RASL10B, RUNDC1, KIF5C, LHX4, UTP14A, AKIRIN1, NUP153, AHCY, NEUROD1, CELF3, GAS7,
ARHGEF12, SMC1A, POLE4, SUGT1, PHF21A, RUNX1, DYNC1LI2, WIPF2, FAT3, PPFIA2, PIAS1, MAN2A1, SPPL2A, TCAF1, C3H1orf52, ALG6, CLCC1, ABHD15, MMP24, DUSP1, HDAC9, DTX4, CDH19, NCOA2, SOX11,
SLC38A1, SLITRK4, PRORP, TRPS1, GRWD1, QKI, SPRED3, DELE1, BCL2, TAF1, FIGN, ANKRD63, CTC-432M15.3, FRAT1, NPAT, LLPH, IMMT, UBE2R2, ZBTB10, PTPRG, C20orf112, PTPRE, PCNX1, CIRBP, NFAT5,
PRR3, LIN28A, RAPGEF2, MOSPD1, TACO1, HOOK1, GAB1, PAX6, RSF1, EPN2, KPNA1, GPBP1, KCTD16, SLC1A2, TBKBP1

microRNA family: miR-383 (seed GAUCAGA)
Members: bta-miR-383 AGAUCAGAAGGUGAUUGUGGCU
